Monobactam biosynthesis - Yokenella regensburgei
KEGG pathway yre00261
Organism: Yokenella regensburgei (Prokaryotes > Bacteria > Enterobacteria > Yokenella)
Projected from a reference pathway through KEGG orthologs, so not all of it need apply to this organism.
Class: Metabolism > Biosynthesis of other secondary metabolites

## Reactions
L-Aspartate => 4-Phospho-L-aspartate. ATP + L-Aspartate <=> ADP + 4-Phospho-L-aspartate (R00480, EC 2.7.2.4). Catalysed by aspartate kinase: lysC (HEC60_19255); bifunctional aspartokinase / homoserine dehydrogenase 1: thrA (HEC60_21250); bifunctional aspartokinase / homoserine dehydrogenase 2: HEC60_18410.
Sulfate => Adenylyl sulfate. ATP + Sulfate <=> Diphosphate + Adenylyl sulfate (R00529, EC 2.7.7.4). Catalysed by sulfate adenylyltransferase subunit 1: cysN (HEC60_13445); sulfate adenylyltransferase subunit 2: cysD (HEC60_13450).
Pyruvate + L-Aspartate 4-semialdehyde => (2S,4S)-4-Hydroxy-2,3,4,5-tetrahydrodipicolinate. L-Aspartate 4-semialdehyde + Pyruvate <=> (2S,4S)-4-Hydroxy-2,3,4,5-tetrahydrodipicolinate + H2O (R10147, EC 4.3.3.7). Catalysed by 4-hydroxy-tetrahydrodipicolinate synthase: dapA (HEC60_11730).
(2S,4S)-4-Hydroxy-2,3,4,5-tetrahydrodipicolinate => 2,3,4,5-Tetrahydrodipicolinate. 2,3,4,5-Tetrahydrodipicolinate + NAD+ + H2O <=> (2S,4S)-4-Hydroxy-2,3,4,5-tetrahydrodipicolinate + NADH + H+ (R04198, EC 1.17.1.8). Catalysed by 4-hydroxy-tetrahydrodipicolinate reductase: dapB (HEC60_21405).
(2S,4S)-4-Hydroxy-2,3,4,5-tetrahydrodipicolinate => 2,3,4,5-Tetrahydrodipicolinate. 2,3,4,5-Tetrahydrodipicolinate + NADP+ + H2O <=> (2S,4S)-4-Hydroxy-2,3,4,5-tetrahydrodipicolinate + NADPH + H+ (R04199, EC 1.17.1.8). Catalysed by 4-hydroxy-tetrahydrodipicolinate reductase: dapB.

## Other genes on the map
asd (HEC60_16545): aspartate-semialdehyde dehydrogenase [K00133; EC 1.2.1.11]
